Pathway: Folate transport and metabolism - Spirosoma linguale
KEGG pathway sli04981
Organism: Spirosoma linguale (Prokaryotes > Bacteria > Bacteroidota > Spirosoma)
Projected from a reference pathway through KEGG orthologs, so not all of it need apply to this organism.
Class: Organismal Systems > Digestive system

Genes:
* Slin_5361: 5-formyltetrahydrofolate cyclo-ligase [K01934; EC 6.3.3.2]
* Slin_1051: Dihydrofolate reductase [K00287; EC 1.5.1.3]
* Slin_4970: Glycine hydroxymethyltransferase [K00600; EC 2.1.2.1]
* Slin_2832: thymidylate synthase [K00560; EC 2.1.1.45]
* Slin_4250: methionine synthase [K00548; EC 2.1.1.13]
